Glycine biosynthesis in Arachidicoccus ginsenosidivorans

Class: Amino-acid biosynthesis. Proteins placed by automatic annotation (unreviewed entries).

Sub-pathway: glycine from L-serine
Step 1 of 1: glycine hydroxymethyltransferase (EC 2.1.2.1). Genes: glyA (FSB73_12675, A0A5B8VLD9)
  (6R)-5,10-methylene-5,6,7,8-tetrahydrofolate + glycine + H2O = (6S)-5,6,7,8-tetrahydrofolate + L-serine [RHEA:15481]
